Pathway: Inositol phosphate metabolism - Duffyella gerundensis
KEGG pathway ege00562
Organism: Duffyella gerundensis (Prokaryotes > Bacteria > Enterobacteria > Duffyella)
Derived from the reference map by orthology, which does not show that the pathway is active here.
Class: Metabolism > Carbohydrate metabolism

[Reactions]
* 1D-myo-Inositol 3-phosphate => myo-Inositol. 1D-myo-Inositol 3-phosphate + H2O <=> myo-Inositol + Orthophosphate (R01187, EC 3.1.3.25). Catalysed by myo-inositol-1(or 4)-monophosphatase: suhB (EM595_2686).
* Inositol 1-phosphate => myo-Inositol. Inositol 1-phosphate + H2O <=> myo-Inositol + Orthophosphate (R01185, EC 3.1.3.25). Catalysed by myo-inositol-1(or 4)-monophosphatase: suhB.
* myo-Inositol <=> 2,4,6/3,5-Pentahydroxycyclohexanone. myo-Inositol + NAD+ <=> 2,4,6/3,5-Pentahydroxycyclohexanone + NADH + H+ (R01183, EC 1.1.1.18). Catalysed by myo-inositol 2-dehydrogenase / D-chiro-inositol 1-dehydrogenase: iolG (EM595_0256), EM595_1552.
* 2,4,6/3,5-Pentahydroxycyclohexanone <=> 3D-3,5/4-Trihydroxycyclohexane-1,2-dione. 2,4,6/3,5-Pentahydroxycyclohexanone <=> 3D-3,5/4-Trihydroxycyclohexane-1,2-dione + H2O (R02782, EC 4.2.1.44). Catalysed by inosose dehydratase: iolE (EM595_0257).
* 3D-3,5/4-Trihydroxycyclohexane-1,2-dione => 5-Deoxy-D-glucuronate. 3D-3,5/4-Trihydroxycyclohexane-1,2-dione + H2O <=> 5-Deoxy-D-glucuronate (R08603, EC 3.7.1.22). Catalysed by 3D-(3,5/4)-trihydroxycyclohexane-1,2-dione acylhydrolase (decyclizing): iolD (EM595_0255).
* 5-Deoxy-D-glucuronate <=> 2-Deoxy-5-keto-D-gluconic acid (R08503, EC 5.3.1.30). Catalysed by 5-deoxy-glucuronate isomerase: iolB (EM595_0250).
* 2-Deoxy-5-keto-D-gluconic acid => 2-Deoxy-5-keto-D-gluconic acid 6-phosphate. 2-Deoxy-5-keto-D-gluconic acid + ATP <=> 2-Deoxy-5-keto-D-gluconic acid 6-phosphate + ADP (R05661, EC 2.7.1.92). Catalysed by 5-dehydro-2-deoxygluconokinase: iolC (EM595_0252).
* 3-Oxopropanoate => Acetyl-CoA. 3-Oxopropanoate + CoA + NAD+ <=> Acetyl-CoA + CO2 + NADH + H+ (R00705, EC 1.2.1.18, 1.2.1.27). Catalysed by malonate-semialdehyde dehydrogenase (acetylating) / methylmalonate-semialdehyde dehydrogenase: mmsA (EM595_0249).
* 3-Oxopropanoate => Acetyl-CoA. 3-Oxopropanoate + CoA + NADP+ <=> Acetyl-CoA + CO2 + NADPH + H+ (R00706, EC 1.2.1.18). Catalysed by malonate-semialdehyde dehydrogenase (acetylating) / methylmalonate-semialdehyde dehydrogenase: mmsA.
* Glycerone phosphate => D-Glyceraldehyde 3-phosphate. D-Glyceraldehyde 3-phosphate <=> Glycerone phosphate (R01015, EC 5.3.1.1). Catalysed by triosephosphate isomerase (TIM): tpiA (EM595_0099).
* myo-Inositol 4-phosphate => myo-Inositol. myo-Inositol 4-phosphate + H2O <=> myo-Inositol + Orthophosphate (R01186, EC 3.1.3.25). Catalysed by myo-inositol-1(or 4)-monophosphatase: suhB.
* Phytic acid => Inositol 1,2,3,5,6-pentakisphosphate. Phytic acid + H2O <=> Inositol 1,2,3,5,6-pentakisphosphate + Orthophosphate (R03372, EC 3.1.3.26). Catalysed by 4-phytase / acid phosphatase: EM595_0941.
* 1D-chiro-Inositol <=> 1-Keto-D-chiro-inositol. 1D-chiro-Inositol + NAD+ <=> 1-Keto-D-chiro-inositol + NADH + H+ (R09951, EC 1.1.1.369). Catalysed by myo-inositol 2-dehydrogenase / D-chiro-inositol 1-dehydrogenase: iolG, EM595_1552.
* 1-Keto-D-chiro-inositol <=> 2,4,6/3,5-Pentahydroxycyclohexanone (R09952, EC 5.3.99.11). Catalysed by 2-keto-myo-inositol isomerase: EM595_0247.
